Auxin signalling

Organism: Zea mays ver5
Source: Plant Reactome R-ZMY-5608118; GO: auxin-activated signaling pathway (GO:0009734)

Inferred computationally, by protein orthology, from the curated rice pathway; names of forms and residue numbers follow that pathway's proteins.

Parent pathway: Hormone signaling, transport, and metabolism; Regulation of seed size

Steps (the source gives no order; links and order are inferred where one step's product is used by another):

(1) IAA/ABP1
IAA + Homologues of ABP1 (LOC_Os12g34460) -> IAA/ABP1
Takes place in: plasma membrane
Where:
  IAA = indole-3-acetic acid
  Homologues of ABP1 (LOC_Os12g34460) = any of Zm00001eb410800, Zm00001eb410760, Zm00001eb410780, Zm00001eb440220
  IAA/ABP1 = complex of Homologues of ABP1 (LOC_Os12g34460), IAA
Next: step 2

(2) IAA/ABP1/SKU5_CBP1
IAA/ABP1 + SKU5_CBP1 -> IAA/ABP1/SKU5_CBP1
Takes place in: plasma membrane
Where:
  SKU5_CBP1 = any of Zm00001eb043960, Zm00001eb379440, Zm00001eb416150
  IAA/ABP1/SKU5_CBP1 = complex of IAA/ABP1, SKU5_CBP1
Next: step 3

(3) IAA/ABP release
IAA/ABP1/SKU5_CBP1 [plasma membrane] -> IAA/ABP1 [cytosol]
Next: step 5

(4) Clathrin-mediated endocytosis of PIN protein
PIN [plasma membrane] -> PIN protein [endosome]
Where:
  PIN = any of Zm00001eb194640, Zm00001eb196240, Zm00001eb372180, Zm00001eb158690, Zm00001eb150590, Zm00001eb375720
  PIN protein = any of Zm00001eb194640, Zm00001eb196240, Zm00001eb372180, Zm00001eb158690, Zm00001eb150590, Zm00001eb375720
Next: step 5

(5) IAA efflux
IAA/ABP1 [cytosol] + PIN protein [endosome] -> Homologues of ABP1 (LOC_Os12g34460) [cytosol] + PIN/IAA [cytosol]
Where:
  PIN/IAA = complex of PIN protein, IAA
Next: step 6

(6) IAA efflux into nucleus
PIN/IAA [cytosol] -> IAA [nucleoplasm]
Next: step 7

(7) TIRI-IAA-AUX/IAA interaction (Auxin binds TIR1 and Aux/IAA)
IAA + AUX/IAA protein + TIR1/AFB like -> TIR1-IAA-AUX/IAA complex
Takes place in: nucleoplasm
Where:
  AUX/IAA protein = any of Zm00001eb174180, Homologues of IAA/AUX (LOC_Os06g07040), Zm00001eb191370, Zm00001eb056870, Homologues of OsIAA17 - Auxin-responsive Aux/IAA gene family member (LOC_OS05G14180), Zm00001eb293610, Homologues of OsIAA19 - Auxin-responsive Aux/IAA gene family member (LOC_OS05G48590), Zm00001eb121410, Zm00001eb135550, Zm00001eb129570, Homologues of OsIAA5 - Auxin-responsive Aux/IAA gene family member (LOC_OS01G48444), Zm00001eb239550, Zm00001eb258220
  Homologues of IAA/AUX (LOC_Os06g07040) = any of Zm00001eb271530, Zm00001eb375570
  Homologues of OsIAA17 - Auxin-responsive Aux/IAA gene family member (LOC_OS05G14180) = any of Zm00001eb350370, Zm00001eb284310
  Homologues of OsIAA19 - Auxin-responsive Aux/IAA gene family member (LOC_OS05G48590) = any of Zm00001eb343460, Zm00001eb295580
  Homologues of OsIAA5 - Auxin-responsive Aux/IAA gene family member (LOC_OS01G48444) = any of Zm00001eb360250, Zm00001eb156910, Zm00001eb053930, Zm00001eb411480
  TIR1/AFB like = any of Homologues of AFB like (LOC_Os03g08850), Zm00001eb354200, Zm00001eb113030, Homologues of AFB2, Homologues of AFB like (LOC_Os02g52230)
  Homologues of AFB like (LOC_Os03g08850) = any of Zm00001eb401510, Zm00001eb006610
  Homologues of AFB2 = any of Zm00001eb421340, Zm00001eb085030
  Homologues of AFB like (LOC_Os02g52230) = any of Zm00001eb255540, Zm00001eb193850
  TIR1-IAA-AUX/IAA complex = complex of AUX/IAA protein, TIR1/AFB like, IAA
Next: step 8

(8) Ubiquitination and degradation of AUX/IAA
Inputs: TIR1-IAA-AUX/IAA complex
Takes place in: nucleoplasm

(9) ARF inactivation by AUX/IAA
ARF + AUX/IAA protein -> AUX/IAA-ARF complex
Takes place in: nucleoplasm
Where:
  ARF = any of Zm00001eb170540, Homologues of ARF (LOC_Os10g33940), Homologues of ARF (LOC_Os06g47150), Homologues of ARF (LOC_Os06g46410), Zm00001eb373970, Zm00001eb295830, Zm00001eb292830, Zm00001eb076420, Homologues of ARF12, Homologues of ARF (LOC_Os04g56850), Homologues of ARF3, Zm00001eb157270, Homologues of auxin response factor (LOC_OS01G70270), Homologues of auxin response factor (LOC_OS12G29520), Homologues of auxin response factor 7 (LOC_OS02G35140), Zm00001eb082150
  Homologues of ARF (LOC_Os10g33940) = any of Zm00001eb045640, Zm00001eb221620
  Homologues of ARF (LOC_Os06g47150) = any of Zm00001eb225570, Zm00001eb273540
  Homologues of ARF (LOC_Os06g46410) = any of Zm00001eb224680, Zm00001eb273840
  Homologues of ARF12 = any of Zm00001eb066640, Zm00001eb433460
  Homologues of ARF (LOC_Os04g56850) = any of Zm00001eb433020, Zm00001eb067270
  Homologues of ARF3 = any of Zm00001eb370810, Zm00001eb152940
  Homologues of auxin response factor (LOC_OS01G70270) = any of Zm00001eb363810, Zm00001eb142540
  Homologues of auxin response factor (LOC_OS12G29520) = any of Zm00001eb408800, Zm00001eb133000
  Homologues of auxin response factor 7 (LOC_OS02G35140) = any of Zm00001eb243930, Zm00001eb182260
  AUX/IAA-ARF complex = complex of ARF, AUX/IAA protein

(10) ROP activation
ROP-GDP (LOC_Os02g58730-GDP) -> ROP-GTP (LOC_Os02g58730-GTP)
Takes place in: cytosol
Positive regulators: Homologues of SPK1 like (LOC_Os03g21080)
Where:
  ROP-GDP (LOC_Os02g58730-GDP) = complex of Zm00001eb259660, GDP
  ROP-GTP (LOC_Os02g58730-GTP) = complex of Zm00001eb259660, GTP
  Homologues of SPK1 like (LOC_Os03g21080) = any of Zm00001eb015660, Zm00001eb395310

Members (68): Zm00001eb006610, Zm00001eb015660, Zm00001eb043960, Zm00001eb045640, Zm00001eb053930, Zm00001eb056870, Zm00001eb066640, Zm00001eb067270, Zm00001eb076420, Zm00001eb082150, Zm00001eb085030, Zm00001eb113030, Zm00001eb121410, Zm00001eb129570, Zm00001eb133000, Zm00001eb135550, Zm00001eb142540, Zm00001eb150590, Zm00001eb152940, Zm00001eb156910, Zm00001eb157270, Zm00001eb158690, Zm00001eb170540, Zm00001eb174180, Zm00001eb182260, Zm00001eb191370, Zm00001eb193850, Zm00001eb194640, Zm00001eb196240, Zm00001eb221620, Zm00001eb224680, Zm00001eb225570, Zm00001eb239550, Zm00001eb243930, Zm00001eb255540, Zm00001eb258220, Zm00001eb259660, Zm00001eb271530, Zm00001eb273540, Zm00001eb273840, Zm00001eb284310, Zm00001eb292830, Zm00001eb293610, Zm00001eb295580, Zm00001eb295830, Zm00001eb343460, Zm00001eb350370, Zm00001eb354200, Zm00001eb360250, Zm00001eb363810, Zm00001eb370810, Zm00001eb372180, Zm00001eb373970, Zm00001eb375570, Zm00001eb375720, Zm00001eb379440, Zm00001eb395310, Zm00001eb401510, Zm00001eb408800, Zm00001eb410760, Zm00001eb410780, Zm00001eb410800, Zm00001eb411480, Zm00001eb416150, Zm00001eb421340, Zm00001eb433020, Zm00001eb433460, Zm00001eb440220